MapMan bin: Solute transport > carrier-mediated transport > MOP superfamily > lipid-linked oligosaccharide transporter (RFT)
Species: Petunia axillaris
Database: MapMan bin assignment (PLAZA 5.0)
Identifier: 24.2.4.2
Parent bin: Solute transport > carrier-mediated transport > MOP superfamily

Genes assigned to this bin (1):
- Peaxi162Scf00167g00733
